A KEGG organism pathway
Organism: Chelativorans sp. AA-79 (Prokaryotes > Bacteria > Alphaproteobacteria > Chelativorans)
Genes are placed on KEGG's reference pathway by orthology. The organism may not use every step.

## Reactions
* L-Selenocysteine => L-Alanine + Hydrogen selenide. L-Selenocysteine + Reduced acceptor <=> Hydrogen selenide + L-Alanine + Acceptor (R03599, EC 4.4.1.16). Catalysed by cysteine desulfurase / selenocysteine lyase: PVE73_14285.
* L-Seryl-tRNA(Sec) + Selenophosphoric acid => L-Selenocysteinyl-tRNA(Sec). L-Seryl-tRNA(Sec) + Selenophosphoric acid <=> L-Selenocysteinyl-tRNA(Sec) + Orthophosphate (R08219, EC 2.9.1.1). Catalysed by L-seryl-tRNA(Ser) seleniumtransferase: PVE73_22790.
* Selenate => Adenylyl selenate. ATP + Selenate <=> Diphosphate + Adenylyl selenate (R04929, EC 2.7.7.4). Catalysed by bifunctional enzyme CysN/CysC: cysN (PVE73_17025); sulfate adenylyltransferase subunit 2: cysD (PVE73_17030).
* L-Selenocystathionine => Selenohomocysteine. L-Selenocystathionine + H2O <=> Selenohomocysteine + Ammonia + Pyruvate (R04941, EC 4.4.1.13). Catalysed by cysteine-S-conjugate beta-lyase: PVE73_15365.
* Selenohomocysteine => L-Selenomethionine. Selenohomocysteine + 5-Methyltetrahydropteroyltri-L-glutamate <=> L-Selenomethionine + Tetrahydropteroyltri-L-glutamate (R09365, EC 2.1.1.13, 2.1.1.14). Catalysed by 5-methyltetrahydrofolate--homocysteine methyltransferase: PVE73_11090, bmt (PVE73_11135); 5-methyltetrahydropteroyltriglutamate--homocysteine methyltransferase: metE (PVE73_09190).
* L-Selenomethionine => Selenomethionyl-tRNA(Met). ATP + L-Selenomethionine + tRNA(Met) <=> AMP + Diphosphate + Selenomethionyl-tRNA(Met) (R04773, EC 6.1.1.10). Catalysed by methionyl-tRNA synthetase: metG (PVE73_13660).
* Selenite => Hydrogen selenide. Hydrogen selenide + 3 NADP+ + 3 H2O <=> Selenite + 3 NADPH + 5 H+ (R03596, EC 1.8.1.9). Catalysed by thioredoxin reductase (NADPH): PVE73_09670, trxB (PVE73_09795), PVE73_14990.
* Methylselenic acid => Methaneselenol. 2 NADPH + 2 H+ + Methylselenic acid <=> 2 NADP+ + 2 H2O + Methaneselenol (R09372, EC 1.8.1.9). Catalysed by thioredoxin reductase (NADPH): PVE73_09670, trxB, PVE73_14990.

This pathway is Selenocompound metabolism - Chelativorans sp. AA-79.
KEGG pathway chea00450
Class: Metabolism > Metabolism of other amino acids
